Tricarboxylic acid cycle in Domibacillus epiphyticus

Class: Carbohydrate metabolism. Proteins placed by automatic annotation (unreviewed entries).

Sub-pathway: (S)-malate from fumarate
Step 1 of 1: fumarate hydratase (EC 4.2.1.2). Genes: fumC (BTO28_09200, A0A1V2A850)
  (S)-malate = fumarate + H2O [RHEA:12460]

Sub-pathway: oxaloacetate from (S)-malate (quinone route)
Step 1 of 1: malate dehydrogenase (quinone) (EC 1.1.5.4). Genes: mqo (BTO28_12050, A0A1V2A676)
  (S)-malate + a quinone = a quinol + oxaloacetate [RHEA:46012]

Sub-pathway: isocitrate from oxaloacetate
Step 1 of 2: citrate synthase (unknown stereospecificity) (EC 2.3.3.16); citrate (Si)-synthase (EC 2.3.3.1). Genes: BTO28_05850 (A0A1V2A8Z7)
  oxaloacetate + acetyl-CoA + H2O = citrate + CoA + H(+) [RHEA:16845]
Step 2 of 2: aconitate hydratase (EC 4.2.1.3). Genes: BTO28_09880 (A0A1V2A7D5)
  citrate = D-threo-isocitrate [RHEA:10336]

Sub-pathway: succinate from succinyl-CoA (ligase route)
Step 1 of 1: succinate--CoA ligase (ADP-forming) (EC 6.2.1.5); succinate--CoA ligase (GDP-forming) (EC 6.2.1.4). Genes: sucC (BTO28_00625, A0A1V2AC65), sucD (BTO28_00630, A0A1V2AC93)
  succinate + ATP + CoA = succinyl-CoA + ADP + phosphate [RHEA:17661]
  GTP + succinate + CoA = succinyl-CoA + GDP + phosphate [RHEA:22120]
